One subsystem of Path2Models BMID000000141089, a genome-scale metabolic model of Pyrobaculum neutrophilum (strain DSM 2338 / JCM 9278 / V24Sta): 13 reactions and 14 genes.
The model assigns no subsystems; reactions are grouped by the KEGG pathway of their KEGG reaction, so a group may be only a fragment of its pathway. Arrows are two-way because the pipeline did not curate directions.

- H2O + cis-aconitate(3-) ⇌ isocitrate(3-) in the intracellular. isocitrate hydro-lyase (cis-aconitate-forming) (EC 4.2.1.3), encoded by acnA.
- H2O + cis-aconitate(3-) ⇌ citrate in the intracellular. citrate hydro-lyase (cis-aconitate-forming) (EC 4.2.1.3, 4.2.1.4), encoded by acnA.
- H2O + acetyl-CoA(4-) + oxaloacetate ⇌ H(+) + CoA + citrate in the intracellular. acetyl-CoA:oxaloacetate C-acetyltransferase (thioester-hydrolysing) (EC 2.3.3.1, 2.3.3.3, 4.1.3.7), encoded by TNEU_RS03565.
- CoA + acetoacetyl-CoA(4-) ⇌ 2 acetyl-CoA(4-) in the intracellular. Acetyl-CoA:acetyl-CoA C-acetyltransferase (EC 2.3.1.16, 2.3.1.9), encoded by TNEU_RS01245 or TNEU_RS06845.
- H(+) + L-glutamine zwitterion + ADP + phosphate ⇌ NH4(+) + ATP + L-glutamate in the intracellular. L-Glutamate:ammonia ligase (ADP-forming) (EC 6.3.1.2), encoded by TNEU_RS02270.
- hydrogen peroxide + glyoxylate ⇌ glycolate + dioxygen in the intracellular. Glycolate:oxygen 2-oxidoreductase (EC 1.1.3.-, 1.1.3.15), encoded by TNEU_RS01620 or TNEU_RS06455.
- H(+) + NADPH + glyoxylate ⇌ glycolate + NADP(+) in the intracellular. glycolate:NADP+ oxidoreductase (EC 1.1.1.26, 1.1.1.79), encoded by TNEU_RS01620 or TNEU_RS06455.
- H(+) + NADH(2-) + glyoxylate ⇌ glycolate + NAD(+) in the intracellular. Glycolate:NAD+ oxidoreductase (EC 1.1.1.26, 1.1.1.29, 1.1.1.79), encoded by TNEU_RS01620 or TNEU_RS06455.
- AH2 + glyoxylate ⇌ glycolate + an oxidized electron acceptor in the intracellular. glycolate:acceptor 2-oxidoreductase (EC 1.1.99.14), encoded by TNEU_RS01620 or TNEU_RS06455.
- H(+) + NADH(2-) + oxaloacetate ⇌ NAD(+) + (S)-malate in the intracellular. (S)-malate:NAD+ oxidoreductase (EC 1.1.1.299, 1.1.1.37, 1.1.1.38), encoded by mdh.
- formate + NAD(+) ⇌ NADH(2-) + CO(2) in the intracellular. Formate:NAD+ oxidoreductase (EC 1.2.1.2), encoded by TNEU_RS01765 or TNEU_RS05280 or TNEU_RS05285 or TNEU_RS05290 or TNEU_RS05325.
- (6R)-5,10-methylenetetrahydrofolate + H2O + glycine ⇌ L-serine + (6S)-5,6,7,8-tetrahydrofolate in the intracellular. 5,10-Methylenetetrahydrofolate:glycine hydroxymethyltransferase (EC 2.1.2.1), encoded by glyA.
- L-serine + glyoxylate ⇌ glycine + 3-hydroxypyruvate in the intracellular. L-Serine:glyoxylate aminotransferase (EC 2.6.1.45), encoded by glyA.

Genes: acnA, TNEU_RS03565, mdh, TNEU_RS01245, TNEU_RS06845, TNEU_RS02270, glyA, TNEU_RS01620, TNEU_RS06455, TNEU_RS01765, TNEU_RS05280, TNEU_RS05285, TNEU_RS05290, TNEU_RS05325

Subsystem: Glyoxylate and dicarboxylate metabolism